One subsystem of EMBL GEMs Microbacterium yannicii PS01, a genome-scale metabolic model of Microbacterium yannicii PS01: 3 reactions and 3 genes.
The model file names no subsystems; reactions are grouped by the subsystem or pathway that their identifiers have in BiGG, VMH, KEGG or MetaCyc, so a group may be only a fragment of its pathway.

1. Acyl Carrier Protein Synthase, EC 3.6.1.-
   CoA + H2O -> 2 H+ + Pantetheine 4'-phosphate + Adenosine 3',5'-bisphosphate  (cytosol)
   Genes: WP_026059435.1

2. 2C-methyl-D-erythritol 2,4 cyclodiphosphate dehydratase
   2-C-methyl-D-erythritol 2,4-cyclodiphosphate + H+ + Ferredoxin (reduced form 4:2) -> 1-hydroxy-2-methyl-2-(E)-butenyl 4-diphosphate + H2O + Ferredoxin (oxidized form 4:2)  (cytosol)
   Genes: WP_019182178.1

3. Phosphopantothenate-cysteine ligase, EC 6.3.2.5
   D-4'-Phosphopantothenate + CTP + L-Cysteine -> N-((R)-4-Phosphopantothenoyl)-L-cysteine + CDP + H+ + Phosphate  (cytosol)
   Genes: WP_019182164.1

Subsystem: Vitamins and Cofactor Biosynthesis